5-phospho-alpha-D-ribose 1-diphosphate biosynthesis in Geodermatophilus nigrescens

Class: Metabolic intermediate biosynthesis. Proteins placed by automatic annotation (unreviewed entries).

Sub-pathway: 5-phospho-alpha-D-ribose 1-diphosphate from D-ribose 5-phosphate (route I)
Step 1 of 1: ribose-phosphate diphosphokinase (EC 2.7.6.1). Genes: prs (SAMN05444351_0627, A0A1M5E2B0)
  D-ribose 5-phosphate + ATP = 5-phospho-alpha-D-ribose 1-diphosphate + AMP + H(+) [RHEA:15609]
